Organism: Trochodendron aralioides
Source: MapMan bin assignment (PLAZA 5.0)

Genes assigned to this bin (1):
- TAR381G1623

MapMan bin: External stimuli response > pathogen > defense mechanisms > systemic acquired resistance (SAR) > pipecolic acid metabolism > aminotransferase (ALD1)
Identifier: 26.9.3.1.5.1
Parent bin: External stimuli response > pathogen > defense mechanisms > systemic acquired resistance (SAR) > pipecolic acid metabolism
